Organism: Acer truncatum
Source: MapMan bin assignment (PLAZA 5.0)

Genes assigned to this bin (2):
- Atru.chr7.1031
- Atru.chr11.139

MapMan bin: Protein biosynthesis > aminoacyl-tRNA synthetase activities > glutamine-tRNA ligase
Identifier: 17.2.6
Parent bin: Protein biosynthesis > aminoacyl-tRNA synthetase activities
